Valine, leucine, and isoleucine metabolism in Pararhizobium antarcticum 59
Subsystem of EMBL GEMs Pararhizobium antarcticum 59, a genome-scale metabolic model of Pararhizobium antarcticum 59. It holds 19 reactions and 18 genes.
The model file names no subsystems; reactions are grouped by the subsystem or pathway that their identifiers have in BiGG, VMH, KEGG or MetaCyc, so a group may be only a fragment of its pathway.

- H2O + (S)-3-Hydroxyisobutyryl-CoA -> CoA + H+ + 3-Hydroxy-2-methylpropanoate in the cytosol. 3-hydroxyisobutyryl-CoA hydrolase (EC 3.1.2.4), encoded by WP_071835050.1.
- NAD+ + 3-Hydroxy-2-methylpropanoate -> H+ + NADH + (S)-Methylmalonate semialdehyde in the cytosol. 3-hydroxyisobutyrate dehydrogenase (EC 1.1.1.35), encoded by WP_071834188.1.
- H+ + 2 Pyruvate -> (S)-2-Acetolactate + CO2 in the cytosol. Acetolactate synthase (EC 2.2.1.6), encoded by WP_071833570.1 and WP_071833571.1.
- (R)-2,3-Dihydroxy-3-methylbutanoate + NADP+ <-> (S)-2-Acetolactate + H+ + NADPH in the cytosol. Ketol-acid reductoisomerase (2,3-dihydroxy-3-methylbutanoate) (EC 1.1.1.86), encoded by WP_071833589.1.
- O2 + 2 Isobutyryl-CoA -> 2 H2O + 2 2-Methylprop-2-enoyl-CoA in the cytosol. Acyl CoA dehydrogenase  isobutyryl CoA (EC 1.3.99.2), encoded by WP_071833672.1.
- (R)-2,3-Dihydroxy-3-methylbutanoate -> 3-Methyl-2-oxobutanoate + H2O in the cytosol. Dihydroxy-acid dehydratase (2,3-dihydroxy-3-methylbutanoate) (EC 4.2.1.9), encoded by WP_071830789.1 or WP_071832230.1 or WP_087149236.1.
- 3-Methyl-2-oxobutanoate + Acetyl-CoA + H2O -> 3-Carboxy-3-hydroxy-4-methylpentanoate + CoA + H+ in the cytosol. 2-isopropylmalate synthase (EC 2.3.3.13), encoded by WP_071833178.1 or WP_071834723.1.
- 2-Isopropylmaleate + H2O <-> 3-Carboxy-3-hydroxy-4-methylpentanoate in the cytosol. 2-isopropylmalate hydratase (EC 4.2.1.33), encoded by WP_071831937.1 or (WP_071831937.1 and WP_071835265.1).
- 2-Oxoglutarate + L-Valine <-> 3-Methyl-2-oxobutanoate + L-Glutamate in the cytosol. Valine transaminase (EC 2.6.1.6), encoded by WP_071834352.1.
- 2-Oxoglutarate + L-Isoleucine <-> (S)-3-Methyl-2-oxopentanoate + L-Glutamate in the cytosol. Isoleucine transaminase (EC 2.6.1.42), encoded by WP_071834352.1.
- 2-Oxoglutarate + L-Leucine <-> 4-Methyl-2-oxopentanoate + L-Glutamate in the cytosol. Leucine transaminase (EC 2.6.1.67), encoded by WP_071834352.1.
- 4-Methyl-2-oxopentanoate + L-Glutamate -> 2-Oxoglutarate + L-Leucine in the cytosol. Leucine transaminase (irreversible) (EC 2.6.1.67), encoded by WP_071834352.1.
- 3-Carboxy-2-hydroxy-4-methylpentanoate + NAD+ -> 3-Carboxy-4-methyl-2-oxopentanoate + H+ + NADH in the cytosol. 3-isopropylmalate dehydrogenase (EC 1.1.1.85), encoded by WP_071835263.1.
- 3-Carboxy-4-methyl-2-oxopentanoate + H+ -> 4-Methyl-2-oxopentanoate + CO2 in the cytosol. 2-Oxo-4-methyl-3-carboxypentanoate decarboxylation (EC 1.1.1.85), spontaneous (no gene).
- 3-Carboxy-2-hydroxy-4-methylpentanoate <-> 2-Isopropylmaleate + H2O in the cytosol. 3-isopropylmalate dehydratase (EC 4.2.1.33), encoded by WP_071831937.1 or (WP_071831937.1 and WP_071835265.1).
- L-Threonine -> 2-Oxobutanoate + Ammonium in the cytosol. L-threonine deaminase (EC 4.3.1.19), encoded by WP_071831767.1 or WP_071833203.1 or WP_071833728.1.
- 2-Oxobutanoate + H+ + Pyruvate -> (S)-2-Aceto-2-hydroxybutanoate + CO2 in the cytosol. 2-aceto-2-hydroxybutanoate synthase (EC 2.2.1.6), encoded by WP_071833570.1 and WP_071833571.1.
- (S)-2-Aceto-2-hydroxybutanoate + H+ + NADPH <-> (R)-2,3-Dihydroxy-3-methylpentanoate + NADP+ in the cytosol. Ketol-acid reductoisomerase (2-Acetolactate) (EC 1.1.1.86), encoded by WP_071833589.1.
- (R)-2,3-Dihydroxy-3-methylpentanoate -> (S)-3-Methyl-2-oxopentanoate + H2O in the cytosol. Dihydroxy-acid dehydratase (2,3-dihydroxy-3-methylpentanoate) (EC 4.2.1.9), encoded by WP_071830789.1 or WP_071832230.1 or WP_087149236.1.

Genes: WP_071835050.1, WP_071833570.1, WP_071833571.1, WP_071833672.1, WP_071830789.1, WP_071832230.1, WP_087149236.1, WP_071834188.1, WP_071834352.1, WP_071835263.1, WP_071831937.1, WP_071835265.1, WP_071833178.1, WP_071834723.1, WP_071833589.1, WP_071831767.1, WP_071833203.1, WP_071833728.1